# Multi-process regulation > circadian clock system > circadian clock regulator (TIC)

Organism: Setaria italica
Source: MapMan bin assignment (PLAZA 5.0)

Genes assigned to this bin (1):
- Seita.2G360200

Identifier: 27.1.7
Parent bin: Multi-process regulation > circadian clock system
